Carbohydrate-active enzymes of one genome, by CAZy family (locus or protein name [GenBank protein]).
Glycoside Hydrolases (GH) in 14 proteins; GlycosylTransferases (GT) in 25 proteins; Carbohydrate Esterases (CE) in 3 proteins; Carbohydrate-Binding Modules (CBM) in 3 proteins

GH1 (2): DV947_05035 (fragment) [AXN97411.1]; DV947_05020 (fragment) [AXN97410.1]
GH2 (1): DV947_06480 [AXN97646.1]
GH13 (2): DV947_04940 (fragment) [AXN98183.1]; DV947_07130 [AXN97754.1]
GH23 (1): DV947_03845 [AXN97227.1]
GH25 (1): DV947_03555 [AXN97178.1]
GH32 (1): DV947_08105 [AXN97922.1]
GH66 (1): DV947_00925 (fragment) [AXN96751.1]
GH73 (3): DV947_00690 [AXN96727.1]; DV947_04255 [AXN97291.1]; DV947_02565 [AXN97015.1]
GH77 (1): DV947_04870 (MalQ) [AXN97387.1]
GHnc (1): DV947_09425 [AXN98136.1]
GT2 (7): DV947_06835 [AXN97704.1]; DV947_05105 [AXN97417.1]; DV947_06825 [AXN97702.1]; DV947_06810 [AXN97699.1]; DV947_06865 [AXN97710.1]; DV947_06850 [AXN97707.1]; DV947_05090 [AXN97416.1]
GT2+GT8 (1): DV947_06430 [AXN97639.1]
GT4 (7): DV947_05120 [AXN97420.1]; DV947_02165 (GtfA) [AXN96950.1]; DV947_02910 [AXN97072.1]; DV947_07595 (fragment) [AXN97837.1]; DV947_02915 [AXN97073.1]; DV947_06830 [AXN97703.1]; DV947_05115 [AXN97419.1]
GT8 (1): DV947_02170 (GtfB) [AXN96951.1]
GT28 (1): DV947_03720 [AXN97204.1]
GT35 (1): DV947_04865 (GlgP) [AXN97386.1]
GT51 (3): DV947_01195 [AXN96798.1]; DV947_01275 [AXN96812.1]; DV947_08760 [AXN98028.1]
GT119 (2): DV947_02515 [AXN97005.1]; DV947_05705 [AXN97518.1]
GT122 (1): DV947_05110 [AXN97418.1]
CE4 (2): DV947_07255 (fragment) [AXN97775.1]; DV947_07250 (fragment) [AXN97774.1]
CE9 (1): DV947_02590 (NagA) [AXN98163.1]
CBM50 (3): DV947_03525 [AXN97174.1]; DV947_02295 [AXN96970.1]; DV947_09430 [AXN98137.1]

This is Streptococcus thermophilus ST109.